# Folate biosynthesis - Candidatus Fermentithermobacillus carboniphilus
KEGG pathway fcz00790
Organism: Candidatus Fermentithermobacillus carboniphilus (Prokaryotes > Bacteria > other Bacillota > Fermentithermobacillus)
Genes are placed on KEGG's reference pathway by orthology. The organism may not use every step.
Class: Metabolism > Metabolism of cofactors and vitamins

Reactions
  7,8-Dihydroneopterin 3'-triphosphate => 7,8-Dihydroneopterin. 7,8-Dihydroneopterin 3'-triphosphate + 3 H2O <=> 7,8-Dihydroneopterin + 3 Orthophosphate (R04620, EC 3.1.3.1). Catalysed by alkaline phosphatase: IMF26_00140.
  Dihydropteroate => Dihydrofolate. ATP + Dihydropteroate + L-Glutamate <=> ADP + Orthophosphate + Dihydrofolate (R02237, EC 6.3.2.12, 6.3.2.17). Catalysed by dihydrofolate synthase / folylpolyglutamate synthase: IMF26_05530.
  GTP => (8S)-3',8-Cyclo-7,8-dihydroguanosine 5'-triphosphate. GTP + S-Adenosyl-L-methionine + Reduced acceptor <=> (8S)-3',8-Cyclo-7,8-dihydroguanosine 5'-triphosphate + 5'-Deoxyadenosine + L-Methionine + Acceptor (R09394, EC 4.1.99.22). Catalysed by GTP 3',8-cyclase: moaA (IMF26_09310).
  (8S)-3',8-Cyclo-7,8-dihydroguanosine 5'-triphosphate => Precursor Z. (8S)-3',8-Cyclo-7,8-dihydroguanosine 5'-triphosphate + H2O <=> Precursor Z + Diphosphate (R11372, EC 4.6.1.17). Catalysed by cyclic pyranopterin monophosphate synthase: moaC (IMF26_09305).
  Adenylated molybdopterin => Molybdoenzyme molybdenum cofactor. Adenylated molybdopterin + Molybdate <=> Molybdoenzyme molybdenum cofactor + AMP + H2O (R09735, EC 2.10.1.1). Catalysed by molybdopterin molybdotransferase: IMF26_09315, IMF26_09320.
  Tetrahydrofolate <=> THF-L-glutamate. ATP + Tetrahydrofolate + L-Glutamate <=> ADP + Orthophosphate + THF-L-glutamate (R00942, EC 6.3.2.17). Catalysed by dihydrofolate synthase / folylpolyglutamate synthase: IMF26_05530.
  Molybdoenzyme molybdenum cofactor => Guanylyl molybdenum cofactor. Molybdoenzyme molybdenum cofactor + GTP <=> Guanylyl molybdenum cofactor + Diphosphate (R11581, EC 2.7.7.77). Catalysed by molybdenum cofactor guanylyltransferase: IMF26_08560.
  THF-polyglutamate <=> THF-polyglutamate. ATP + THF-polyglutamate(n) + L-Glutamate <=> ADP + Orthophosphate + THF-polyglutamate(n+1) (R04241, EC 6.3.2.17). Catalysed by dihydrofolate synthase / folylpolyglutamate synthase: IMF26_05530.

Compounds on the reference map, across all species
GTP; Tetrahydrofolate; 5-Phospho-alpha-D-ribose 1-diphosphate; 4-Hydroxybenzoate; Chorismate; Glycolaldehyde; Dihydrobiopterin; Tetrahydrobiopterin; Dihydrofolate; Folate; 4-Aminobenzoate; Sepiapterin; Dihydropteroate; 5,6,7,8-Tetrahydromethanopterin; 6-(Hydroxymethyl)-7,8-dihydropterin; 2,5-Diamino-6-(5-phospho-D-ribosylamino)pyrimidin-4(3H)-one; Pyrimidodiazepine; 7,8-Dihydrobiopterin; THF-polyglutamate; 6-Pyruvoyltetrahydropterin; 6-Lactoyl-5,6,7,8-tetrahydropterin; 6-Hydroxymethyl-7,8-dihydropterin diphosphate; 7,8-Dihydroneopterin; 7,8-Dihydroneopterin 3'-triphosphate; Formamidopyrimidine nucleoside triphosphate; 2,5-Diaminopyrimidine nucleoside triphosphate; Molybdopterin; Dihydroneopterin phosphate; Neopterin; 7,8-Dihydromethanopterin; 2,5-Diamino-6-(5'-triphosphoryl-3',4'-trihydroxy-2'-oxopentyl)-amino-4-oxopyrimidine; Biopterin; THF-L-glutamate; 4-Amino-4-deoxychorismate; 4a-Hydroxytetrahydrobiopterin; 7-Cyano-7-carbaguanine; 7-Aminomethyl-7-carbaguanine; Molybdoenzyme molybdenum cofactor; Precursor Z; Tetrahydrosarcinapterin; Adenylated molybdopterin; Guanylyl molybdenum cofactor; 6-Carboxy-5,6,7,8-tetrahydropterin; 7-Carboxy-7-carbaguanine; L-threo-Tetrahydrobiopterin; 4-(beta-D-Ribofuranosyl)aniline 5'-phosphate; N-[(7,8-Dihydropterin-6-yl)methyl]-4-(beta-D-ribofuranosyl)aniline 5'-phosphate; 7,8-Dihydroneopterin 2'-phosphate; 7,8-Dihydroneopterin 2',3'-cyclic phosphate; 5,6,7,8-Tetrahydromonapterin; 7,8-Dihydromonapterin; 7,8-Dihydroxanthopterin; 7,8-Dihydromonapterin 3'-triphosphate; 4-(beta-D-Ribofuranosyl)phenol 5'-phosphate; (8S)-3',8-Cyclo-7,8-dihydroguanosine 5'-triphosphate; Cytidylyl molybdenum cofactor; Thio-molybdenum cofactor; 6-(1'-Hydroxy-2'-oxopropyl)-tetrahydropterin

Related pathways
  Purine metabolism; Benzoate degradation; Phenylalanine, tyrosine and tryptophan biosynthesis; One carbon pool by folate; Methane metabolism
